Organism: Marinisporobacter balticus. Proteins placed by automatic annotation (unreviewed entries).

Other members. Genes: efp (EV214_103233, A0A4V2SCF2)

Pathway: polypeptide chain elongation (protein biosynthesis) in Marinisporobacter balticus.
